EMBL GEMs Flavobacterium indicum GPTSA100 9 DSM 17447: Mannan Metabolism
Organism: Flavobacterium indicum GPTSA100 9 DSM 17447
3 reactions and 1 gene.
The model file names no subsystems; reactions are grouped by the subsystem or pathway that their identifiers have in BiGG, VMH, KEGG or MetaCyc, so a group may be only a fragment of its pathway.

- H2O + Mannotetraose → D-Mannose + Mannotriose (beta-1,4) in the cytosol. Mannase, encoded by WP_014387594.1.
- H2O + Mannotriose (beta-1,4) → D-Mannose + Mannobiose (beta-1,4) in the cytosol. Mannase, encoded by WP_014387594.1.
- H2O + Mannobiose (beta-1,4) → 2 D-Mannose in the cytosol. Mannase, encoded by WP_014387594.1.